Roseitalea-porphyridii (paromita98/RECONSTRUCTION-OF-GENOME-SCALE-METABOLIC-MODEL): pentachlorophenol degradation
Organism: Roseitalea porphyridii
4 reactions and 2 genes.

1. 3-oxoadipate:NAD+ oxidoreductase (rxn02141_c0), EC 1.3.1.32
   H+ + NADH + Maleylacetate => NAD + 3-Oxoadipate  (cytosol)
   Genes: NZ_CP036532_1_1242757_1241708

2. 3-oxoadipate:NADP+ oxidoreductase (rxn02142_c0), EC 1.3.1.32
   H+ + NADPH + Maleylacetate => NADP + 3-Oxoadipate  (cytosol)
   Genes: NZ_CP036532_1_1242757_1241708

3. rxn03702 (rxn03702_c0), EC 1.8.5.7
   2 GSH + Tetrachlorohydroquinone <=> H+ + Oxidized glutathione + Cl- + 2,3,6-Trichlorohydroquinone  (cytosol)
   Genes: NZ_CP036532_1_2854505_2855479

4. maleylacetate reductase (rxn16086_c0), EC 1.3.1.32
   H+ + NADH + 5-Methylmaleylacetate => NAD + 2-Methyl-3-oxoadipate  (cytosol)
   Genes: NZ_CP036532_1_1242757_1241708

Genes: NZ_CP036532_1_1242757_1241708, NZ_CP036532_1_2854505_2855479